MyD88 dependent cascade initiated on endosome

Organism: Danio rerio
Source: Reactome R-DRE-975155

Inferred computationally, by protein orthology, from the curated human pathway; names of forms and residue numbers follow that pathway's proteins.

Part of: Toll Like Receptor 7/8 (TLR7/8) Cascade; Toll Like Receptor 9 (TLR9) Cascade
Contains the pathways:
- TRAF6 mediated induction of NFkB and MAP kinases upon TLR7/8 or 9 activation
- TRAF6 mediated IRF7 activation in TLR7/8 or 9 signaling

References, PMID: 15276183, 20237413, 16497588, 18652679

Genes (sub-pathways included) (65): A0A0N4SUD2, A0A0R4IJE4, A0A0R4IN79, A0A8N7T7L4, E7EYZ1, E7F4Y9, F1QDJ2, F1QIZ9, atf1, casp10, chuk, creb1b, cul1a, dusp3a, dusp4, dusp6, dusp7, fosab, ikbip, ikbkb, ikbkg, irak1, irf7, jun, map2k4a, map2k6, map2k7, map3k7, mapk1, mapk11, mapk14a, mapk14b, mapk3, mapk7, mapk8b, mapk9, mapkapk2a, mapkapk3, n4bp1, nlrx1, nod2, pafah1b1a, peli1b, peli2, peli3, ppp2caa, ppp2cb, ppp2r1ba, ppp2r1bb, ppp2r5d, ripk2, rps27a, rps6ka2, rps6ka3a, rps6ka5, skp1, tab2, tab3, traf6, uba52, ubc, ube2na, ube2nb, ube2v1, vrk3